EMBL GEMs Streptomyces guanduensis CGMCC 4 2022: Glyoxylate and dicarboxylate metabolism
Organism: Streptomyces guanduensis CGMCC 4 2022
3 reactions and 7 genes.
The model file names no subsystems; reactions are grouped by the subsystem or pathway that their identifiers have in BiGG, VMH, KEGG or MetaCyc, so a group may be only a fragment of its pathway.

- Glycolate + O2 => Glyoxylate + Hydrogen peroxide in the cytosol. Glycolate oxidase (EC 1.1.3.15), encoded by WP_093783231.1 or WP_093785274.1 or (WP_093783198.1 and WP_093783199.1 and WP_093783200.1).
- Glyoxylate + H2O + NAD+ => 2 H+ + NADH + Oxalate in the cytosol. Glyoxylate oxidase, encoded by WP_093786229.1.
- Glycine + H2O + O2 => Glyoxylate + Hydrogen peroxide + Ammonium in the cytosol. Glycine oxidase (EC 1.4.3.19, 1.4.3.3), encoded by WP_093787047.1.

Genes: WP_093786229.1, WP_093783231.1, WP_093785274.1, WP_093783198.1, WP_093783199.1, WP_093783200.1, WP_093787047.1